Lipoprotein biosynthesis (N-acyl transfer) in Marinobacter oulmenensis

Class: Protein modification. Proteins placed by automatic annotation (unreviewed entries).

Member: apolipoprotein N-acyltransferase (EC 2.3.1.269). Genes: lnt (HNR38_002589, A0A840U8Q8)
  N-terminal S-1,2-diacyl-sn-glyceryl-L-cysteinyl-[lipoprotein] + a glycerophospholipid = N-acyl-S-1,2-diacyl-sn-glyceryl-L-cysteinyl-[lipoprotein] + a 2-acyl-sn-glycero-3-phospholipid + H(+) [RHEA:48228]
